EMBL GEMs Streptomyces vietnamensis GIM4 0001: Phenylalanine metabolism
Organism: Streptomyces vietnamensis GIM4 0001
3 reactions and 7 genes.
The model file names no subsystems; reactions are grouped by the subsystem or pathway that their identifiers have in BiGG, VMH, KEGG or MetaCyc, so a group may be only a fragment of its pathway.

1. Phenylacetyl-CoA oxygenase/reductase
   H2 + O2 + Phenylacetyl-CoA -> 1,2-Dihydroxy-1,2-dihydrophenylacetyl-CoA  (cytosol)
   Genes: WP_041130119.1 and WP_041130120.1 and WP_041130121.1 and WP_041130122.1 and WP_041130123.1

2. L-Phenylalanine carboxy-lyase, EC 4.1.1.53
   H+ + L-Phenylalanine -> CO2 + Phenethylamine  (cytosol)
   Genes: WP_099055162.1

3. Phenethylamine oxidase, EC 1.4.3.6
   H2O + O2 + Phenethylamine -> Hydrogen peroxide + Ammonium + Phenylacetaldehyde  (cytosol)
   Genes: WP_041131822.1

Genes: WP_041131822.1, WP_041130119.1, WP_041130120.1, WP_041130121.1, WP_041130122.1, WP_041130123.1, WP_099055162.1